Organism: Lujinxingia vulgaris. Proteins placed by automatic annotation (unreviewed entries).

Sub-pathway: acetoacetate and fumarate from L-phenylalanine
Step 4 of 6: homogentisate 1,2-dioxygenase (EC 1.13.11.5). Genes: hmgA (FRC98_18415, A0A5C6X279)
  homogentisate + O2 = 4-maleylacetoacetate + H(+) [RHEA:15449]

Pathway: L-phenylalanine degradation (amino-acid degradation) in Lujinxingia vulgaris.
